Organism: Larkinella punicea. Proteins placed by automatic annotation (unreviewed entries).

Sub-pathway: CoA from (R)-pantothenate
Step 1 of 5: pantothenate kinase (EC 2.7.1.33). Genes: coaX (DUE52_31040, A0A368JEF9), coaX (DUE52_11920, A0A368JS85)
  (R)-pantothenate + ATP = (R)-4'-phosphopantothenate + ADP + H(+) [RHEA:16373]
Step 3 of 5: phosphopantothenoylcysteine decarboxylase (EC 4.1.1.36); phosphopantothenate--cysteine ligase (CTP) (EC 6.3.2.5). Genes: coaBC (DUE52_11880, A0A368JQ18)
  N-[(R)-4-phosphopantothenoyl]-L-cysteine + H(+) = (R)-4'-phosphopantetheine + CO2 [RHEA:16793]
  (R)-4'-phosphopantothenate + L-cysteine + CTP = N-[(R)-4-phosphopantothenoyl]-L-cysteine + CMP + diphosphate + H(+) [RHEA:19397]
Step 4 of 5: pantetheine-phosphate adenylyltransferase (EC 2.7.7.3). Genes: coaD (DUE52_05160, A0A368JTJ6)
  (R)-4'-phosphopantetheine + ATP + H(+) = 3'-dephospho-CoA + diphosphate [RHEA:19801]
Step 5 of 5: dephospho-CoA kinase (EC 2.7.1.24). Genes: coaE (DUE52_01375, A0A368JW85)
  3'-dephospho-CoA + ATP = ADP + CoA + H(+) [RHEA:18245]

Pathway: coenzyme A biosynthesis (cofactor biosynthesis) in Larkinella punicea.
